Cell cycle organisation > mitosis and meiosis > meiotic recombination > meiotic crossover
Setaria italica, MapMan bin assignment (PLAZA 5.0)

Identifier: 13.3.5.5
Parent bin: Cell cycle organisation > mitosis and meiosis > meiotic recombination
Child terms with annotated genes: Cell cycle organisation > mitosis and meiosis > meiotic recombination > meiotic crossover > class I interference-sensitive crossover pathway (11); Cell cycle organisation > mitosis and meiosis > meiotic recombination > meiotic crossover > class II interference-insensitive crossover pathway (9); Cell cycle organisation > mitosis and meiosis > meiotic recombination > meiotic crossover > RTR Holliday junction dissolution complex (4); Cell cycle organisation > mitosis and meiosis > meiotic recombination > meiotic crossover > FANCM-MHF DNA remodeling complex (4); Cell cycle organisation > mitosis and meiosis > meiotic recombination > meiotic crossover > FIGL1-FLIP meiotic crossover regulator complex (3)

Cell cycle organisation > mitosis and meiosis > meiotic recombination > meiotic crossover > class I interference-sensitive crossover pathway (11):
Seita.1G235400, Seita.1G251300, Seita.2G300700, Seita.2G316600, Seita.3G125400, Seita.3G191000, Seita.4G180400, Seita.5G173800, Seita.5G409300, Seita.7G119700, Seita.7G138000

Cell cycle organisation > mitosis and meiosis > meiotic recombination > meiotic crossover > class II interference-insensitive crossover pathway (9):
Seita.4G057700 Seita.6G001900 Seita.5G450100 Seita.2G385100 Seita.1G114800 Seita.2G035600 Seita.2G279700 Seita.5G450200 Seita.7G262600

Cell cycle organisation > mitosis and meiosis > meiotic recombination > meiotic crossover > RTR Holliday junction dissolution complex (4):
- Seita.1G093000
- Seita.7G076200
- Seita.9G529300
- Seita.9G138200

Cell cycle organisation > mitosis and meiosis > meiotic recombination > meiotic crossover > FANCM-MHF DNA remodeling complex (4):
Seita.7G080000, Seita.7G085800, Seita.5G174600, Seita.8G057700

Cell cycle organisation > mitosis and meiosis > meiotic recombination > meiotic crossover > FIGL1-FLIP meiotic crossover regulator complex (3):
Seita.3G300300 Seita.9G542800 Seita.5G435700
